Organism: Rhodovulum steppense. Proteins placed by automatic annotation (unreviewed entries).

Sub-pathway: 5-aminolevulinate from glycine
Step 1 of 1: 5-aminolevulinate synthase (EC 2.3.1.37). Genes: EV216_11029 (A0A4R1YVF0)
  succinyl-CoA + glycine + H(+) = 5-aminolevulinate + CO2 + CoA [RHEA:12921]

Sub-pathway: coproporphyrinogen-III from 5-aminolevulinate
Step 1 of 4: porphobilinogen synthase (EC 4.2.1.24). Genes: EV216_11859 (A0A4R1YRG5)
  2 5-aminolevulinate = porphobilinogen + 2 H2O + H(+) [RHEA:24064]
Step 2 of 4: hydroxymethylbilane synthase (EC 2.5.1.61). Genes: hemC (EV216_11910, A0A4R1YQR3)
  4 porphobilinogen + H2O = hydroxymethylbilane + 4 NH4(+) [RHEA:13185]
Step 4 of 4: uroporphyrinogen decarboxylase (EC 4.1.1.37). Genes: hemE (EV216_1199, A0A4R1YQM9)
  uroporphyrinogen III + 4 H(+) = coproporphyrinogen III + 4 CO2 [RHEA:19865]

Sub-pathway: protoporphyrinogen-IX from coproporphyrinogen-III (AdoMet route)
Step 1 of 1: coproporphyrinogen dehydrogenase (EC 1.3.98.3). Genes: EV216_11548 (A0A4R1YTC3)
  coproporphyrinogen III + 2 S-adenosyl-L-methionine = protoporphyrinogen IX + 2 5'-deoxyadenosine + 2 L-methionine + 2 CO2 [RHEA:15425]

Sub-pathway: protoporphyrin-IX from protoporphyrinogen-IX
Step 1 of 1. Genes: EV216_12116 (A0A4R1YPA1)
  protoporphyrinogen IX + 3 A = protoporphyrin IX + 3 AH2 [RHEA:62000]

Pathway: protoporphyrin-IX biosynthesis (porphyrin-containing compound metabolism) in Rhodovulum steppense.
